Organism: Nocardiopsis mwathae. Proteins placed by automatic annotation (unreviewed entries).

Member: ribonucleoside-diphosphate reductase (EC 1.17.4.1). Genes: HNR23_004697 (A0A7W9YM78), HNR23_004696 (A0A7X0D8D5)
  a 2'-deoxyribonucleoside 5'-diphosphate + [thioredoxin]-disulfide + H2O = a ribonucleoside 5'-diphosphate + [thioredoxin]-dithiol [RHEA:23252]

Pathway: DNA replication (genetic information processing) in Nocardiopsis mwathae.
